Dtd2
Organism: Mus musculus (translated from human by orthology)
Identifier: Q8BHA3
Protein name: D-aminoacyl-tRNA deacylase 2

Regulation collected from pathway and interaction resources:
1. E2f4 (Transcription factor E2F4) regulates transcription of Dtd2 [HTRIdb; PMID 17531812]